Organism: Streptomyces triticagri. Proteins placed by automatic annotation (unreviewed entries).

Other members. Genes: pafA (DY218_08990, A0A372M964)

Pathway: protein pupylation (protein modification) in Streptomyces triticagri.
